A KEGG organism pathway
Organism: Lentibacillus sp. CBA3610 (Prokaryotes > Bacteria > Bacilli > Lentibacillus)
Projected from a reference pathway through KEGG orthologs, so not all of it need apply to this organism.
Only part of this genome's gene assignments is listed here.

## Reactions
  7-Methyl-3-oxo-6-octenoyl-CoA => 5-Methylhex-4-enoyl-CoA. 7-Methyl-3-oxo-6-octenoyl-CoA + CoA <=> 5-Methylhex-4-enoyl-CoA + Acetyl-CoA (R08091, EC 2.3.1.16). Catalysed by acetyl-CoA acyltransferase: Len3610_09715, Len3610_17900.
  5-Methyl-3-oxo-4-hexenoyl-CoA => 3-Methylcrotonyl-CoA. 5-Methyl-3-oxo-4-hexenoyl-CoA + CoA <=> 3-Methylcrotonyl-CoA + Acetyl-CoA (R08095, EC 2.3.1.16). Catalysed by acetyl-CoA acyltransferase: Len3610_09715, Len3610_17900.

The pathway described above: Pinene, camphor and geraniol degradation - Lentibacillus sp. CBA3610
KEGG pathway lex00907
Class: Metabolism > Metabolism of terpenoids and polyketides
